A KEGG organism pathway
Organism: Manis javanica (Malayan pangolin) (Eukaryotes > Animals > Mammals > Pholidota)
Derived from the reference map by orthology, which does not show that the pathway is active here.

[Interactions and regulation (reference wiring, genes placed by orthology)]
- MC2R binds MRAP.
- POMC activates MC2R.
- MC2R activates 108406177 [GNAS]/108406179 [GNAS]/118970338 [GNAS].
- 108406177 [GNAS]/108406179 [GNAS]/118970338 [GNAS] activates ADCY1 group (ADCY1, ADCY2, ADCY3, ADCY4, ADCY5, ADCY6, ADCY7, ADCY8, ADCY9).
- ADCY1 group activates 3',5'-Cyclic AMP.
- 3',5'-Cyclic AMP activates PRKACB.
- PRKACB inhibits KCNK2.
- PRKACB activates NR5A1, NR4A1, SP1, PBX1 and CREB1 group (CREB1, ATF2, ATF4, CREB3L3, CREB3L2, CREB3L1, CREB3, CREB3L4, CREB5, ATF6B).
- NR5A1 induces expression of CYP11B2, CYP17A1, STAR and NCEH1.
- KCNK2 indirectly activates CACNA1G/CACNA1H/CACNA1I.
- CREB1 group induces expression of STAR, CYP11B2, CYP17A1 and NCEH1.
- PBX1 induces expression of CYP11B2, CYP17A1, STAR and NCEH1.
- SP1 induces expression of CYP11B2, CYP17A1, STAR and NCEH1.
- NR4A1 induces expression of CYP11B2, CYP17A1, STAR and NCEH1.
- AGT activates AGTR1.
- AGTR1 activates GNA11/108397041 [GNAQ].
- GNA11/108397041 [GNAQ] activates PLCB1 group (PLCB1, PLCB4, PLCB2, PLCB3).
- GNA11/108397041 [GNAQ] indirectly inhibits KCNK2.
- PLCB1 group activates D-myo-Inositol 1,4,5-trisphosphate.
- D-myo-Inositol 1,4,5-trisphosphate activates ITPR1/ITPR2/ITPR3.
- NR0B1 inhibits NR5A1.
- Calcium cation inhibits KCNK2.

[Genes]
- 108390800: 3 beta-hydroxysteroid dehydrogenase/Delta 5-->4-isomerase-like [K00070; EC 1.1.1.145, 5.3.3.1]
- CYP11B2 (108400067): cytochrome P450 11B1, mitochondrial isoform X1 [K00497; EC 1.14.15.4]
- CYP11A1 (108390538): cholesterol side-chain cleavage enzyme, mitochondrial [K00498; EC 1.14.15.6]
- CYP17A1 (108410298): steroid 17-alpha-hydroxylase/17,20 lyase [K00512; EC 1.14.14.19, 1.14.14.32]
- CYP21A2 (108393999): steroid 21-hydroxylase [K00513; EC 1.14.14.16]
- AGTR1 (108388618): type-1 angiotensin II receptor [K04166]
- MC2R (108397606): adrenocorticotropic hormone receptor [K04200]
- PRKACB (108408343): cAMP-dependent protein kinase catalytic subunit beta isoform X1 [K04345; EC 2.7.11.11]
- ATF4 (108397369): cyclic AMP-dependent transcription factor ATF-4 [K04374]
- ATF2 (108396432): cyclic AMP-dependent transcription factor ATF-2 isoform X1 [K04450]
- NR4A1 (108398275): nuclear receptor subfamily 4immunitygroup A member 1 isoform X4 [K04465]
- 108406177: guanine nucleotide-binding protein G(s) subunit alpha isoform X1 [K04632]
- 108406179: neuroendocrine secretory protein 55-like [K04632]
- 118970338: guanine nucleotide-binding protein G(s) subunit alpha isoforms XLas-like [K04632]
- 108397041: guanine nucleotide-binding protein G(q) subunit alpha [K04634]
- GNA11 (108403596): guanine nucleotide-binding protein subunit alpha-11 [K04635]
- SP1 (108394782): transcription factor Sp1 [K04684]
- CACNA1C (108387253): voltage-dependent L-type calcium channel subunit alpha-1C isoform X1 [K04850]
- CACNA1D (108402355): voltage-dependent L-type calcium channel subunit alpha-1D isoform X1 [K04851]
- CACNA1F (108404213): voltage-dependent L-type calcium channel subunit alpha-1F isoform X1 [K04853]
- CACNA1G (108402776): voltage-dependent T-type calcium channel subunit alpha-1G isoform X1 [K04854]
- CACNA1H (108402892): voltage-dependent T-type calcium channel subunit alpha-1H isoform X1 [K04855]
- CACNA1I (108397370): voltage-dependent T-type calcium channel subunit alpha-1I isoform X3 [K04856]
- CACNA1S (108396001): voltage-dependent L-type calcium channel subunit alpha-1S isoform X1 [K04857]
- KCNA4 (108402375): potassium voltage-gated channel Shaker-related subfamily A member 4 [K04877]
- KCNK2 (108391322): potassium channel subfamily K member 2 [K04913]
- KCNK3 (108391181): potassium channel subfamily K member 3 [K04914]
- ITPR1 (108395952): inositol 1,4,5-trisphosphate-gated calcium channel ITPR1 [K04958]
- ITPR2 (108403293): inositol 1,4,5-trisphosphate-gated calcium channel ITPR2 isoform X1 [K04959]
- ITPR3 (108402938): inositol 1,4,5-trisphosphate-gated calcium channel ITPR3 isoform X2 [K04960]
- POMC (108391586): pro-opiomelanocortin [K05228]
- PLCB1 (108394257): 1-phosphatidylinositol 4,5-bisphosphate phosphodiesterase beta-1 isoform X5 [K05858; EC 3.1.4.11]
- PLCB4 (108394259): 1-phosphatidylinositol 4,5-bisphosphate phosphodiesterase beta-4 isoform X1 [K05858; EC 3.1.4.11]
- PLCB2 (108401653): 1-phosphatidylinositol 4,5-bisphosphate phosphodiesterase beta-2 isoform X1 [K05858; EC 3.1.4.11]
- PLCB3 (108407569): 1-phosphatidylinositol 4,5-bisphosphate phosphodiesterase beta-3 [K05858; EC 3.1.4.11]
- CREB1 (108396160): cyclic AMP-responsive element-binding protein 1 isoform X1 [K05870]
- ADCY1 (108403511): adenylate cyclase type 1 isoform X1 [K08041; EC 4.6.1.1]
- ADCY2 (108409724): adenylate cyclase type 2 isoform X1 [K08042; EC 4.6.1.1]
- ADCY3 (108397345): adenylate cyclase type 3 isoform X1 [K08043; EC 4.6.1.1]
- ADCY4 (108410207): adenylate cyclase type 4 isoform X1 [K08044; EC 4.6.1.1]
- ADCY5 (108396721): adenylate cyclase type 5 isoform X4 [K08045; EC 4.6.1.1]
- ADCY6 (108383520): adenylate cyclase type 6 isoform X1 [K08046; EC 4.6.1.1]
- ADCY7 (108407296): adenylate cyclase type 7 isoform X2 [K08047; EC 4.6.1.1]
- ADCY8 (108397669): adenylate cyclase type 8 isoform X1 [K08048; EC 4.6.1.1]
- ADCY9 (108388549): adenylate cyclase type 9 [K08049; EC 4.6.1.1]
- NR5A1 (108394603): steroidogenic factor 1 [K08560]
- NR0B1 (108405161): nuclear receptor subfamily 0 group B member 1 [K08562]
- CREB5 (108405132): cyclic AMP-responsive element-binding protein 5 isoform X3 [K09047]
- CREB3L3 (108385045): cyclic AMP-responsive element-binding protein 3-like protein 3 isoform X1 [K09048]
- CREB3L2 (108401935): cyclic AMP-responsive element-binding protein 3-like protein 2 [K09048]
- CREB3L1 (108406808): cyclic AMP-responsive element-binding protein 3-like protein 1 isoform X2 [K09048]
- CREB3 (108407563): cyclic AMP-responsive element-binding protein 3 [K09048]
- CREB3L4 (108408210): cyclic AMP-responsive element-binding protein 3-like protein 4 [K09048]
- ATF6B (108393793): cyclic AMP-dependent transcription factor ATF-6 beta isoform X1 [K09049]
- PBX1 (108391167): pre-B-cell leukemia transcription factor 1 isoform X1 [K09355]
- AGT (108386456): angiotensinogen [K09821]
- LDLR (108398211): low-density lipoprotein receptor isoform X2 [K12473]
- SCARB1 (108391487): scavenger receptor class B member 1 isoform X1 [K13885]
- NCEH1 (108387456): neutral cholesterol ester hydrolase 1 [K14349; EC 3.1.1.-]
- 108390400: calcium release-activated calcium channel protein 1 [K16056]
- STAR (108409137): steroidogenic acute regulatory protein, mitochondrial [K16931]
- PDE8A (108393144): high affinity cAMP-specific and IBMX-insensitive 3',5'-cyclic phosphodiesterase 8A [K18437; EC 3.1.4.53]
- PDE8B (108393258): high affinity cAMP-specific and IBMX-insensitive 3',5'-cyclic phosphodiesterase 8B isoform X1 [K18437; EC 3.1.4.53]
- MRAP (108409348): melanocortin-2 receptor accessory protein [K22398]

Name of this pathway: Cortisol synthesis and secretion - Manis javanica (Malayan pangolin)
KEGG pathway mjv04927
Class: Organismal Systems > Endocrine system
